Cholesterol biosynthesis in Geotrypetes seraphini

Class: Steroid biosynthesis. Proteins placed by automatic annotation (unreviewed entries).

Member: Delta(14)-sterol reductase (EC 1.3.1.70). Genes: LBR (A0A6P8PXA7)
  4,4-dimethyl-5alpha-cholesta-8,24-dien-3beta-ol + NADP(+) = 4,4-dimethyl-5alpha-cholesta-8,14,24-trien-3beta-ol + NADPH + H(+) [RHEA:18561]
  5alpha-cholest-8,14-dien-3beta-ol + NADPH + H(+) = 5alpha-cholest-8-en-3beta-ol + NADP(+) [RHEA:46456]
  4,4-dimethyl-8,14-cholestadien-3beta-ol + NADPH + H(+) = 4,4-dimethyl-5alpha-cholest-8-en-3beta-ol + NADP(+) [RHEA:46812]
Member: Delta(14)-sterol reductase (EC 1.3.1.70). Genes: LBR (A0A6P8QYE7), TM7SF2 (A0A6P8RW21)
  4,4-dimethyl-5alpha-cholesta-8,24-dien-3beta-ol + NADP(+) = 4,4-dimethyl-5alpha-cholesta-8,14,24-trien-3beta-ol + NADPH + H(+) [RHEA:18561]
  4,4-dimethyl-8,14-cholestadien-3beta-ol + NADPH + H(+) = 4,4-dimethyl-5alpha-cholest-8-en-3beta-ol + NADP(+) [RHEA:46812]
  5alpha-cholest-8,14-dien-3beta-ol + NADPH + H(+) = 5alpha-cholest-8-en-3beta-ol + NADP(+) [RHEA:46456]
Member: diphosphomevalonate decarboxylase (EC 4.1.1.33). Genes: MVD (A0A6P8RA28)
  (R)-5-diphosphomevalonate + ATP = isopentenyl diphosphate + ADP + CO2 + phosphate [RHEA:23732]
Member: 7-dehydrocholesterol reductase (EC 1.3.1.21). Genes: DHCR7 (A0A6P8Q987)
  cholesterol + NADP(+) = 7-dehydrocholesterol + NADPH + H(+) [RHEA:23984]
  7-dehydrodesmosterol + NADPH + H(+) = desmosterol + NADP(+) [RHEA:46740]
Member: Delta(14)-sterol reductase (EC 1.3.1.70). Genes: LBR (A0A6P8Q8M1)
  4,4-dimethyl-8,14-cholestadien-3beta-ol + NADPH + H(+) = 4,4-dimethyl-5alpha-cholest-8-en-3beta-ol + NADP(+) [RHEA:46812]
  4,4-dimethyl-5alpha-cholesta-8,24-dien-3beta-ol + NADP(+) = 4,4-dimethyl-5alpha-cholesta-8,14,24-trien-3beta-ol + NADPH + H(+) [RHEA:18561]
  5alpha-cholest-8,14-dien-3beta-ol + NADPH + H(+) = 5alpha-cholest-8-en-3beta-ol + NADP(+) [RHEA:46456]
